Pathway: Riboflavin metabolism - Castellaniella defragrans
KEGG pathway cdn00740
Organism: Castellaniella defragrans (Prokaryotes > Bacteria > Betaproteobacteria > Castellaniella)
The steps and any description are KEGG's general ones. This genome's genes are matched to them by orthology.
Class: Metabolism > Metabolism of cofactors and vitamins

[Riboflavin biosynthesis, plants and bacteria, GTP => riboflavin/FMN/FAD (module M00125, partly present)]
(1) GTP => 2,5-Diamino-6-(5-phospho-D-ribosylamino)pyrimidin-4(3H)-one. GTP + 4 H2O <=> Formate + 2,5-Diamino-6-(5-phospho-D-ribosylamino)pyrimidin-4(3H)-one + 2 Orthophosphate (R00425, EC 3.5.4.25). Catalysed by GTP cyclohydrolase II: BN940_05916; 3,4-dihydroxy 2-butanone 4-phosphate synthase / GTP cyclohydrolase II: BN940_17141.
(2) 2,5-Diamino-6-(5-phospho-D-ribosylamino)pyrimidin-4(3H)-one => 5-Amino-6-(5'-phosphoribosylamino)uracil. 2,5-Diamino-6-(5-phospho-D-ribosylamino)pyrimidin-4(3H)-one + H2O <=> 5-Amino-6-(5'-phosphoribosylamino)uracil + Ammonia (R03459, EC 3.5.4.26). Catalysed by diaminohydroxyphosphoribosylaminopyrimidine deaminase / 5-amino-6-(5-phosphoribosylamino)uracil reductase: BN940_17606.
(3) 5-Amino-6-(5'-phosphoribosylamino)uracil => 5-Amino-6-(5'-phospho-D-ribitylamino)uracil. 5-Amino-6-(5'-phospho-D-ribitylamino)uracil + NADP+ <=> 5-Amino-6-(5'-phosphoribosylamino)uracil + NADPH + H+ (R03458, EC 1.1.1.193). Catalysed by diaminohydroxyphosphoribosylaminopyrimidine deaminase / 5-amino-6-(5-phosphoribosylamino)uracil reductase: BN940_17606.
(4) 5-Amino-6-(5'-phospho-D-ribitylamino)uracil => 5-Amino-6-(1-D-ribitylamino)uracil. Reaction R07280. No gene is listed for this step.
(5) New starting compound: D-Ribulose 5-phosphate => L-3,4-Dihydroxybutan-2-one 4-phosphate. D-Ribulose 5-phosphate <=> L-3,4-Dihydroxybutan-2-one 4-phosphate + Formate (R07281, EC 4.1.99.12). Catalysed by 3,4-dihydroxy 2-butanone 4-phosphate synthase / GTP cyclohydrolase II: BN940_17141.
(6) 5-Amino-6-(1-D-ribitylamino)uracil + L-3,4-Dihydroxybutan-2-one 4-phosphate => 6,7-Dimethyl-8-(D-ribityl)lumazine. 5-Amino-6-(1-D-ribitylamino)uracil + L-3,4-Dihydroxybutan-2-one 4-phosphate <=> 6,7-Dimethyl-8-(D-ribityl)lumazine + 2 H2O + Orthophosphate (R04457, EC 2.5.1.78). Catalysed by 6,7-dimethyl-8-ribityllumazine synthase: BN940_17136.
(7) 6,7-Dimethyl-8-(D-ribityl)lumazine => Riboflavin. 2 6,7-Dimethyl-8-(D-ribityl)lumazine <=> Riboflavin + 5-Amino-6-(1-D-ribitylamino)uracil (R00066, EC 2.5.1.9). Catalysed by riboflavin synthase: BN940_17601.
(8) Riboflavin => FMN. ATP + Riboflavin <=> ADP + FMN (R00549, EC 2.7.1.26). Catalysed by riboflavin kinase / FMN adenylyltransferase: BN940_11366.
(9) FMN => FAD. ATP + FMN <=> Diphosphate + FAD (R00161, EC 2.7.7.2). Catalysed by riboflavin kinase / FMN adenylyltransferase: BN940_11366.

[Further reactions]
- FMN => Reduced FMN. Reduced FMN + NAD+ <=> FMN + NADH + H+ (R05705, EC 1.5.1.36). Catalysed by 4-hydroxyphenylacetate 3-hydroxylase, reductase component: BN940_14336.
- Dimethylallyl phosphate + Reduced FMN => Prenylated FMNH2. Dimethylallyl phosphate + Reduced FMN <=> Prenylated FMNH2 + Orthophosphate (R11225, EC 2.5.1.129). Catalysed by flavin prenyltransferase: BN940_03026.
- Riboflavin => Reduced riboflavin. Reduced riboflavin + NAD+ <=> Riboflavin + NADH + H+ (R09750, EC 1.5.1.36). Catalysed by 4-hydroxyphenylacetate 3-hydroxylase, reductase component: BN940_14336.
- FAD => FADH2. FADH2 + NAD+ <=> FAD + NADH + H+ (R09748, EC 1.5.1.36). Catalysed by 4-hydroxyphenylacetate 3-hydroxylase, reductase component: BN940_14336.
- Dimethylallyl diphosphate => Dimethylallyl phosphate. Dimethylallyl diphosphate + H2O <=> Dimethylallyl phosphate + Orthophosphate (R12896, EC 3.6.1.-). Catalysed by ADP-ribose diphosphatase: BN940_03821.
